# Galactose metabolism - Peptacetobacter hiranonis
KEGG pathway phx00052
Organism: Peptacetobacter hiranonis (Prokaryotes > Bacteria > Clostridia > Peptacetobacter)
Genes are placed on KEGG's reference pathway by orthology. The organism may not use every step.
Class: Metabolism > Carbohydrate metabolism

Galactose degradation, Leloir pathway, galactose => alpha-D-glucose-1P (module M00632, partly present)
1) D-Galactose => alpha-D-Galactose. Reaction R10619. No gene is listed for this step.
2) alpha-D-Galactose => alpha-D-Galactose 1-phosphate. Reaction R01092. No gene is listed for this step.
3) alpha-D-Galactose 1-phosphate + UDP-glucose <=> UDP-alpha-D-galactose + D-Glucose 1-phosphate. UDP-glucose + alpha-D-Galactose 1-phosphate <=> D-Glucose 1-phosphate + UDP-alpha-D-galactose (R00955, EC 2.7.7.12). Catalysed by UDPglucose--hexose-1-phosphate uridylyltransferase: galT (KGNDJEFE_01468).
4) UDP-alpha-D-galactose <=> UDP-glucose. UDP-glucose <=> UDP-alpha-D-galactose (R00291, EC 5.1.3.2). Catalysed by UDP-glucose 4-epimerase: lnpD (KGNDJEFE_00802).

Further reactions
- D-Tagatose 6-phosphate <=> D-Tagatose 1,6-bisphosphate. D-Tagatose 6-phosphate + ATP <=> D-Tagatose 1,6-bisphosphate + ADP (R03236, EC 2.7.1.11, 2.7.1.144). Catalysed by 6-phosphofructokinase 1: pfkA (KGNDJEFE_00463); tagatose 6-phosphate kinase: lacC_1 (KGNDJEFE_00474).
- D-Tagatose 1,6-bisphosphate <=> Glycerone phosphate + D-Glyceraldehyde 3-phosphate (R01069, EC 4.1.2.40). Catalysed by tagatose 1,6-diphosphate aldolase GatY/KbaY: kbaY (KGNDJEFE_00472).
- D-Tagatose 6-phosphate <=> D-Tagatose 1,6-bisphosphate. CTP + D-Tagatose 6-phosphate <=> CDP + D-Tagatose 1,6-bisphosphate (R03237, EC 2.7.1.11). Catalysed by 6-phosphofructokinase 1: pfkA.
- D-Tagatose 6-phosphate <=> D-Tagatose 1,6-bisphosphate. UTP + D-Tagatose 6-phosphate <=> UDP + D-Tagatose 1,6-bisphosphate (R03238, EC 2.7.1.11). Catalysed by 6-phosphofructokinase 1: pfkA.
- D-Tagatose 6-phosphate <=> D-Tagatose 1,6-bisphosphate. ITP + D-Tagatose 6-phosphate <=> IDP + D-Tagatose 1,6-bisphosphate (R03239, EC 2.7.1.11). Catalysed by 6-phosphofructokinase 1: pfkA.
- Galactitol => Galactitol 1-phosphate. Galactitol + Protein N(pi)-phospho-L-histidine <=> Galactitol 1-phosphate + Protein histidine (R05570, EC 2.7.1.200). Catalysed by galactitol PTS system EIIA component: gatA_1 (KGNDJEFE_00469), gatA_2 (KGNDJEFE_01768); galactitol PTS system EIIB component: gatB_1 (KGNDJEFE_00470), gatB_2 (KGNDJEFE_01767); galactitol PTS system EIIC component: gatC_1 (KGNDJEFE_00471), gatC_2 (KGNDJEFE_01766).
- Sucrose => D-Glucose + D-Fructose. Sucrose + H2O <=> D-Fructose + D-Glucose (R00801, EC 3.2.1.26). Catalysed by beta-fructofuranosidase: scrB (KGNDJEFE_00810).
- Raffinose => Melibiose. Raffinose + H2O <=> Melibiose + D-Fructose (R02410, EC 3.2.1.26). Catalysed by beta-fructofuranosidase: scrB.
- Stachyose => D-Gal alpha 1->6D-Gal alpha 1->6D-Glucose. Stachyose + H2O <=> D-Gal alpha 1->6D-Gal alpha 1->6D-Glucose + D-Fructose (R03635, EC 3.2.1.26). Catalysed by beta-fructofuranosidase: scrB.
- D-Glucose 1-phosphate <=> UDP-glucose. UTP + D-Glucose 1-phosphate <=> Diphosphate + UDP-glucose (R00289, EC 2.7.7.9). Catalysed by UTP--glucose-1-phosphate uridylyltransferase: gtaB (KGNDJEFE_02302).
- D-Glucose 1-phosphate <=> alpha-D-Glucose 6-phosphate (R00959, EC 5.4.2.2). Catalysed by phosphoglucomutase: pgcA (KGNDJEFE_00740).
